# Dioxin degradation - Burkholderia anthina
KEGG pathway bann00621
Organism: Burkholderia anthina (Prokaryotes > Bacteria > Betaproteobacteria > Burkholderia)
Genes are placed on KEGG's reference pathway by orthology. The organism may not use every step.
Only part of this genome's gene assignments is listed here.
Class: Metabolism > Xenobiotics biodegradation and metabolism

Reactions:
* Biphenyl => cis-2,3-Dihydro-2,3-dihydroxybiphenyl. Biphenyl + Oxygen + NADH + H+ <=> cis-2,3-Dihydro-2,3-dihydroxybiphenyl + NAD+ (R05263, EC 1.14.12.18). Catalysed by biphenyl 2,3-dioxygenase ferredoxin reductase component: JFN94_18375.
* Biphenyl => cis-2,3-Dihydro-2,3-dihydroxybiphenyl. Biphenyl + Oxygen + NADPH + H+ <=> cis-2,3-Dihydro-2,3-dihydroxybiphenyl + NADP+ (R05264, EC 1.14.12.18). Catalysed by biphenyl 2,3-dioxygenase ferredoxin reductase component: JFN94_18375.
* 4-Chlorobiphenyl => cis-2,3-Dihydro-2,3-dihydroxy-4'-chlorobiphenyl. 4-Chlorobiphenyl + Oxygen + NADH + H+ <=> cis-2,3-Dihydro-2,3-dihydroxy-4'-chlorobiphenyl + NAD+ (R05261, EC 1.14.12.18). Catalysed by biphenyl 2,3-dioxygenase ferredoxin reductase component: JFN94_18375.
* 4-Chlorobiphenyl => cis-2,3-Dihydro-2,3-dihydroxy-4'-chlorobiphenyl. 4-Chlorobiphenyl + Oxygen + NADPH + H+ <=> cis-2,3-Dihydro-2,3-dihydroxy-4'-chlorobiphenyl + NADP+ (R05262, EC 1.14.12.18). Catalysed by biphenyl 2,3-dioxygenase ferredoxin reductase component: JFN94_18375.
* 2-Hydroxy-2,4-pentadienoate => 4-Hydroxy-2-oxopentanoate. 2-Hydroxy-2,4-pentadienoate + H2O <=> 4-Hydroxy-2-oxopentanoate (R02601, EC 4.2.1.80). Catalysed by 2-keto-4-pentenoate hydratase: JFN94_26790; 2-oxopent-4-enoate/cis-2-oxohex-4-enoate hydratase: dmpE (JFN94_19125), dmpE (JFN94_25650).
* 4-Hydroxy-2-oxopentanoate => Pyruvate + Acetaldehyde. Acetaldehyde + Pyruvate <=> 4-Hydroxy-2-oxopentanoate (R00750, EC 4.1.3.39). Catalysed by 4-hydroxy 2-oxovalerate aldolase: dmpG (JFN94_18715), dmpG (JFN94_26780); 4-hydroxy-2-oxovalerate/4-hydroxy-2-oxohexanoate aldolase: dmpG (JFN94_19135), dmpG (JFN94_25660).
* Acetaldehyde => Acetyl-CoA. Acetaldehyde + CoA + NAD+ <=> Acetyl-CoA + NADH + H+ (R00228, EC 1.2.1.10). Catalysed by acetaldehyde/propanal dehydrogenase: JFN94_19130, JFN94_25655.
* 1,1-Dichloro-2,2-bis(4-chlorophenyl)ethylene => cis-3-[2,2-Dichloro-1-(4-chlorophenyl)vinyl]-6-chlorocyclohexa-3,5-diene-1,2-diol. 1,1-Dichloro-2,2-bis(4-chlorophenyl)ethylene + NADH + H+ + Oxygen <=> cis-3-[2,2-Dichloro-1-(4-chlorophenyl)vinyl]-6-chlorocyclohexa-3,5-diene-1,2-diol + NAD+ (R05475, EC 1.14.12.-). Catalysed by biphenyl 2,3-dioxygenase ferredoxin reductase component: JFN94_18375.
* 2-Hydroxymuconate <=> gamma-Oxalocrotonate (R03966, EC 5.3.2.6). Catalysed by 4-oxalocrotonate tautomerase: JFN94_19145, JFN94_22030, JFN94_27285.
* gamma-Oxalocrotonate => 2-Hydroxy-2,4-pentadienoate. gamma-Oxalocrotonate <=> 2-Hydroxy-2,4-pentadienoate + CO2 (R02602, EC 4.1.1.77). Catalysed by 2-oxo-3-hexenedioate decarboxylase: dmpH (JFN94_19140).
